A KEGG organism pathway
Organism: Mycolicibacterium aichiense (Prokaryotes > Bacteria > Actinomycetota > Mycolicibacterium)
The steps and any description are KEGG's general ones. This genome's genes are matched to them by orthology.

[Reaction sequence 1 (genes listed for only part of it)]
(1) Tetrahydrofolate <=> 5,10-Methylenetetrahydrofolate. 5,10-Methylenetetrahydrofolate + Glycine + H2O <=> Tetrahydrofolate + L-Serine (R00945, EC 2.1.2.1). Catalysed by glycine hydroxymethyltransferase: glyA (MAIC_44000).
(2) 5,10-Methylenetetrahydrofolate <=> 5,10-Methenyltetrahydrofolate. 5,10-Methylenetetrahydrofolate + NADP+ <=> 5,10-Methenyltetrahydrofolate + NADPH (R01220, EC 1.5.1.5). Catalysed by methylenetetrahydrofolate dehydrogenase (NADP+) / methenyltetrahydrofolate cyclohydrolase: folD (MAIC_11820).
(3) 5,10-Methenyltetrahydrofolate <=> 10-Formyltetrahydrofolate. 5,10-Methenyltetrahydrofolate + H2O <=> 10-Formyltetrahydrofolate + H+ (R01655, EC 3.5.4.9). Catalysed by methylenetetrahydrofolate dehydrogenase (NADP+) / methenyltetrahydrofolate cyclohydrolase: folD.
(4) 10-Formyltetrahydrofolate <=> Tetrahydrofolate. Reaction R00943. No gene is listed for this step.

[Further reactions]
* 5-Methyltetrahydrofolate <=> Tetrahydrofolate. 5-Methyltetrahydrofolate + L-Homocysteine <=> Tetrahydrofolate + L-Methionine (R00946, EC 2.1.1.13). Catalysed by 5-methyltetrahydrofolate--homocysteine methyltransferase: MAIC_32440.
* Tetrahydrofolate <=> 5,10-Methylenetetrahydrofolate. [Protein]-S8-aminomethyldihydrolipoyllysine + Tetrahydrofolate <=> Dihydrolipoylprotein + 5,10-Methylenetetrahydrofolate + Ammonia (R04125, EC 2.1.2.10). Catalysed by glycine cleavage system T protein (aminomethyltransferase): gcvT (MAIC_33560).
* 5,10-Methylenetetrahydrofolate <=> Dihydrofolate. dUMP + 5,10-Methylenetetrahydrofolate <=> Dihydrofolate + dTMP (R02101, EC 2.1.1.45). Catalysed by thymidylate synthase: thyA (MAIC_20070).
* Dihydrofolate <=> Tetrahydrofolate. Tetrahydrofolate + NAD+ <=> Dihydrofolate + NADH + H+ (R00936, EC 1.5.1.3). Catalysed by dihydrofolate reductase: folA (MAIC_20080).
* Dihydrofolate <=> Tetrahydrofolate. Tetrahydrofolate + NADP+ <=> Dihydrofolate + NADPH + H+ (R00939, EC 1.5.1.3). Catalysed by dihydrofolate reductase: folA.
* 5,10-Methylenetetrahydrofolate <=> Tetrahydrofolate. 5,10-Methylenetetrahydrofolate + dUMP + NADPH + H+ <=> Tetrahydrofolate + dTMP + NADP+ (R06613, EC 2.1.1.148). Catalysed by thymidylate synthase (FAD): thyX_1 (MAIC_20120), thyX_2 (MAIC_42480).
* 5,10-Methenyltetrahydrofolate => Folinic acid. Folinic acid <=> 5,10-Methenyltetrahydrofolate + H2O (R02300, EC 2.1.2.10). Catalysed by glycine cleavage system T protein (aminomethyltransferase): gcvT.
* Folinic acid => 5,10-Methenyltetrahydrofolate. ATP + Folinic acid + H+ <=> ADP + Orthophosphate + 5,10-Methenyltetrahydrofolate (R02301, EC 6.3.3.2). Catalysed by 5-formyltetrahydrofolate cyclo-ligase: MAIC_09740.
* 5,10-Methenyltetrahydrofolate => Tetrahydrofolate. 5'-Phosphoribosylglycinamide + 5,10-Methenyltetrahydrofolate + H2O <=> 5'-Phosphoribosyl-N-formylglycinamide + Tetrahydrofolate (R04326, EC 2.1.2.2). Catalysed by phosphoribosylglycinamide formyltransferase 1: purN (MAIC_09500).
* 10-Formyltetrahydrofolate => Tetrahydrofolate. 10-Formyltetrahydrofolate + H2O <=> Formate + Tetrahydrofolate (R00944, EC 3.5.1.10). Catalysed by formyltetrahydrofolate deformylase: purU (MAIC_34830).
* 10-Formyltetrahydrofolate => Tetrahydrofolate. L-Methionyl-tRNA + 10-Formyltetrahydrofolate <=> Tetrahydrofolate + N-Formylmethionyl-tRNA (R03940, EC 2.1.2.9). Catalysed by methionyl-tRNA formyltransferase: fmt (MAIC_23610).
* 10-Formyltetrahydrofolate <=> Tetrahydrofolate. 10-Formyltetrahydrofolate + 5'-Phosphoribosylglycinamide <=> Tetrahydrofolate + 5'-Phosphoribosyl-N-formylglycinamide (R04325, EC 2.1.2.2). Catalysed by phosphoribosylglycinamide formyltransferase 1: purN.
* 10-Formyltetrahydrofolate <=> Tetrahydrofolate. 10-Formyltetrahydrofolate + 1-(5'-Phosphoribosyl)-5-amino-4-imidazolecarboxamide <=> Tetrahydrofolate + 1-(5'-Phosphoribosyl)-5-formamido-4-imidazolecarboxamide (R04560, EC 2.1.2.3). Catalysed by phosphoribosylaminoimidazolecarboxamide formyltransferase / IMP cyclohydrolase: purH (MAIC_09510).
* Folate => Tetrahydrofolate. Tetrahydrofolate + 2 NAD+ <=> Folate + 2 NADH + 2 H+ (R00937, EC 1.5.1.3). Catalysed by dihydrofolate reductase: folA.
* Folate => Tetrahydrofolate. Tetrahydrofolate + 2 NADP+ <=> Folate + 2 NADPH + 2 H+ (R00940, EC 1.5.1.3). Catalysed by dihydrofolate reductase: folA.
* Folate <=> Dihydrofolate. Dihydrofolate + NAD+ <=> Folate + NADH + H+ (R02235, EC 1.5.1.3). Catalysed by dihydrofolate reductase: folA.
* Folate <=> Dihydrofolate. Dihydrofolate + NADP+ <=> Folate + NADPH + H+ (R02236, EC 1.5.1.3). Catalysed by dihydrofolate reductase: folA.

The pathway described above: One carbon pool by folate - Mycolicibacterium aichiense
KEGG pathway maic00670
Class: Metabolism > Metabolism of cofactors and vitamins

[Modules complete in this genome]
* Tetrahydrofolate biosynthesis, GTP => THF (M00126)
* Cysteine biosynthesis, homocysteine + serine => cysteine (M00338)
* Glycine cleavage system (M00621)
